Organism: Beta vulgaris subsp. vulgaris
Source: MapMan bin assignment (MapMan store resource 534)

Mitochondrial protease complexes (4):
bv2_034580_eeiz, bv3_052420_adse, bv6_146320_zunz, bv7_173570_phey

Plastidial protease complexes (3):
bv7_172580_stza bv9_208930_krcq bv1_022900_hera

MapMan bin: Protein homeostasis > proteolysis > metallopeptidase activities > FtsH endopeptidase activities
Identifier: 19.4.5.8
Parent bin: Protein homeostasis > proteolysis > metallopeptidase activities
Child terms with annotated genes: Protein homeostasis > proteolysis > metallopeptidase activities > FtsH endopeptidase activities > FtsH mitochondrial protease complexes (4); Protein homeostasis > proteolysis > metallopeptidase activities > FtsH endopeptidase activities > FtsH plastidial protease complexes (3)
